# Cell cycle > interphase > DNA replication > initiation > GINS DNA replication fork maintenance complex > PSF2 component

Organism: Ostreococcus lucimarinus
Source: MapMan bin assignment (Mercator4 X4, Ensembl Plants 39)

Genes assigned to this bin (1):
- Psf2 (DNA replication complex GINS protein PSF2, putative)

Identifier: 13.2.2.2.5.2
Parent bin: Cell cycle > interphase > DNA replication > initiation > GINS DNA replication fork maintenance complex
